Type IV secretion system in Clostridium acetobutylicum ATCC 824

Genome GCF_000008765.1 (Clostridia); 2 of 18 orthologous groups present.

- VirB4, Type IV secretion system ATPase VirB4 (COG3451): CA_RS10565 (WP_014518953.1, 618 aa)
- VirD4, Type IV secretion/DNA transfer system ATPase VirD4/TraG/TraD (COG3505): CA_RS10195 (WP_241428626.1, 539 aa)
Not found in this genome: VirB1 (COG6031), VirB2 (COG3838), VirB3 (COG3702), VirB5 (COG6032), VirB6 (COG3704), VirB7 (COG6033), VirB8 (COG3736), VirB9 (COG3504), VirB10 (COG2948), VirB11 (COG0630), VirD2 (COG3843), VirJ (COG3946), TraF (COG4959), TrbD (COG5268), TrbF (COG3701), TrbL (COG3846)
